Betaine biosynthesis via choline pathway in Choiromyces venosus 120613-1

Class: Amine and polyamine biosynthesis. Proteins placed by automatic annotation (unreviewed entries).

Sub-pathway: betaine aldehyde from choline (monooxygenase route)
Step 1 of 1: choline monooxygenase (EC 1.14.15.7). Genes: L873DRAFT_1660839 (A0A3N4K9G9)
  choline + 2 reduced [2Fe-2S]-[ferredoxin] + O2 + 2 H(+) = betaine aldehyde hydrate + 2 oxidized [2Fe-2S]-[ferredoxin] + H2O [RHEA:17769]
